A KEGG organism pathway
Organism: Paracoccidioides lutzii Pb01 (Eukaryotes > Fungi > Ascomycetes > Eurotiomycetes)
Genes are placed on KEGG's reference pathway by orthology. The organism may not use every step.
Only part of this genome's gene assignments is listed here.

Reactions
Cephalosporin C => (7R)-7-(5-Carboxy-5-oxopentanoyl)aminocephalosporinate. Cephalosporin C + H2O + Oxygen <=> (7R)-7-(5-Carboxy-5-oxopentanoyl)aminocephalosporinate + Ammonia + Hydrogen peroxide (R07400, EC 1.4.3.3). Catalysed by D-amino-acid oxidase: PAAG_02361.

This pathway is Penicillin and cephalosporin biosynthesis - Paracoccidioides lutzii Pb01.
KEGG pathway pbl00311
Class: Metabolism > Biosynthesis of other secondary metabolites
